Organism: Glycine max

Inferred computationally, by protein orthology, from the curated rice pathway; names of forms and residue numbers follow that pathway's proteins.

Steps (the source gives no order):

Step 1: Conversion of L-Glu to L-Asp
Inputs: L-Glu + OA
Outputs: L-Asp + 2OG
Compartment: plastid stroma
Enzyme or catalyst: aspartate aminotransferase, L-aspartate:2-oxoglutarate transaminase activity (EC 2.6.1.1)
Where:
  L-Glu = L-glutamate(1-)
  OA = oxaloacetate(2-)
  L-Asp = L-aspartate(1-)
  2OG = 2-oxoglutarate(2-)
  aspartate aminotransferase = any of Homologues of aspartate aminotransferase, LOC547813, Homologues of aspartate transaminase, Homologues of Aminotransferase
  Homologues of aspartate aminotransferase = any of AAT, LOC100804162
  Homologues of aspartate transaminase = any of LOC100811514, LOC547792
  Homologues of Aminotransferase = any of GLYMA_11G238200, LOC100776446, LOC100780254, LOC100801361
Follows, from another pathway: Asparaginase

Step 2: Formation of L-Asn catalyzed by asparagine synthase
Inputs: L-Gln + L-Asp + ATP + H2O
Outputs: PPi + L-Glu + L-Asn + AMP
Compartment: cytosol
Enzyme or catalyst: Homologues of asparagine synthetase, asparagine synthase (glutamine-hydrolyzing) activity (EC 6.3.5.4)
Where:
  L-Gln = L-glutamine zwitterion
  L-Asn = L-asparagine zwitterion
  Homologues of asparagine synthetase = any of LOC732660, LOC100788806
Follows, from another pathway: Aspartate aminotransferase

Step 3: Formation of L-Asn catalyzed by aspartate-ammonia ligase
Inputs: L-Asp + NH3 + ATP
Outputs: PPi + L-Asn + AMP
Compartment: cytosol
Enzyme or catalyst: Homologues of asparagine synthetase, aspartate-ammonia ligase activity (EC 6.3.1.1)

Members (11): AAT, GLYMA_11G238200, LOC100776446, LOC100780254, LOC100788806, LOC100801361, LOC100804162, LOC100811514, LOC547792, LOC547813, LOC732660

These steps make up the pathway: Asparagine biosynthesis
Plant Reactome R-GMA-1119553; GO: obsolete L-asparagine biosynthetic process from oxaloacetate (GO:0019266)

Parent pathway: Amino acid biosynthesis